GDP-L-fucose biosynthesis via de novo pathway in Mycena chlorophos

Class: Nucleotide-sugar biosynthesis. Proteins placed by automatic annotation (unreviewed entries).

Other members. Genes: HMN09_00294400 (A0A8H6TIG5)
